Organism: Zea mays
Source: MapMan bin assignment (MapMan store resource 537)

Genes assigned to this bin (3):
- LOC100217089 (urophorphyrin methylase 1)
- Zm00001d011429
- LOC542745 (siroheme uroporphyrinogen methyltransferase 1)

MapMan bin: Coenzyme metabolism > tetrapyrrole biosynthesis > siroheme biosynthesis > uroporphyrinogen III methyltransferase
Identifier: 7.12.3.1
Parent bin: Coenzyme metabolism > tetrapyrrole biosynthesis > siroheme biosynthesis
